DNA damage response > DNA repair polymerase activities > DNA polymerase zeta heterodimer > catalytic subunit REV3
Hordeum vulgare, MapMan bin assignment (PLAZA 5.0)

Identifier: 14.2.6.1
Parent bin: DNA damage response > DNA repair polymerase activities > DNA polymerase zeta heterodimer

Genes assigned to this bin (1):
- Horvu_MOREX_2H01G133500
